L-histidine biosynthesis in Deinococcus psychrotolerans

Class: Amino-acid biosynthesis. Proteins placed by automatic annotation (unreviewed entries).

Sub-pathway: L-histidine from 5-phospho-alpha-D-ribose 1-diphosphate
Step 1 of 9: ATP phosphoribosyltransferase (EC 2.4.2.17). Genes: hisG (EHF33_03235, A0A3G8Y9R1)
  1-(5-phospho-beta-D-ribosyl)-ATP + diphosphate = 5-phospho-alpha-D-ribose 1-diphosphate + ATP [RHEA:18473]
Step 3 of 9: phosphoribosyl-AMP cyclohydrolase (EC 3.5.4.19); phosphoribosyl-ATP diphosphatase (EC 3.6.1.31). Genes: hisI (EHF33_13710, A0A3G8YR25)
  1-(5-phospho-beta-D-ribosyl)-5'-AMP + H2O = 1-(5-phospho-beta-D-ribosyl)-5-[(5-phospho-beta-D-ribosylamino)methylideneamino]imidazole-4-carboxamide [RHEA:20049]
  1-(5-phospho-beta-D-ribosyl)-ATP + H2O = 1-(5-phospho-beta-D-ribosyl)-5'-AMP + diphosphate + H(+) [RHEA:22828]
Step 4 of 9: 1-(5-phosphoribosyl)-5-[(5-phosphoribosylamino)methylideneamino]imidazole-4-carboxamide isomerase (EC 5.3.1.16). Genes: hisA (EHF33_06485, A0A3G8YDY8)
  1-(5-phospho-beta-D-ribosyl)-5-[(5-phospho-beta-D-ribosylamino)methylideneamino]imidazole-4-carboxamide = 5-[(5-phospho-1-deoxy-D-ribulos-1-ylimino)methylamino]-1-(5-phospho-beta-D-ribosyl)imidazole-4-carboxamide [RHEA:15469]
Step 5 of 9: imidazole glycerol-phosphate synthase (EC 4.3.2.10). Genes: hisF (EHF33_13715, A0A3G8YHI9)
  5-[(5-phospho-1-deoxy-D-ribulos-1-ylimino)methylamino]-1-(5-phospho-beta-D-ribosyl)imidazole-4-carboxamide + L-glutamine = D-erythro-1-(imidazol-4-yl)glycerol 3-phosphate + 5-amino-1-(5-phospho-beta-D-ribosyl)imidazole-4-carboxamide + L-glutamate + H(+) [RHEA:24793]
Step 5 of 9: imidazole glycerol-phosphate synthase (EC 4.3.2.10); glutaminase (EC 3.5.1.2). Genes: hisH (EHF33_06975, A0A3G8YAV4)
  5-[(5-phospho-1-deoxy-D-ribulos-1-ylimino)methylamino]-1-(5-phospho-beta-D-ribosyl)imidazole-4-carboxamide + L-glutamine = D-erythro-1-(imidazol-4-yl)glycerol 3-phosphate + 5-amino-1-(5-phospho-beta-D-ribosyl)imidazole-4-carboxamide + L-glutamate + H(+) [RHEA:24793]
  L-glutamine + H2O = L-glutamate + NH4(+) [RHEA:15889]
Step 6 of 9: imidazoleglycerol-phosphate dehydratase (EC 4.2.1.19). Genes: hisB (EHF33_06980, A0A3G8YC61)
  D-erythro-1-(imidazol-4-yl)glycerol 3-phosphate = 3-(imidazol-4-yl)-2-oxopropyl phosphate + H2O [RHEA:11040]
Step 7 of 9: histidinol-phosphate transaminase (EC 2.6.1.9). Genes: hisC (EHF33_11445, A0A3G8YD92)
  L-histidinol phosphate + 2-oxoglutarate = 3-(imidazol-4-yl)-2-oxopropyl phosphate + L-glutamate [RHEA:23744]
Step 8 of 9: histidinol-phosphatase (EC 3.1.3.15). Genes: EHF33_07790 (A0A3G8YRK0)
  L-histidinol phosphate + H2O = L-histidinol + phosphate [RHEA:14465]
Step 9 of 9: histidinol dehydrogenase (EC 1.1.1.23). Genes: hisD (EHF33_00120, A0A3G8Y7J2)
  L-histidinol + 2 NAD(+) + H2O = L-histidine + 2 NADH + 3 H(+) [RHEA:20641]

Not placed at a step:
Other members. Genes: hisZ (EHF33_03230, A0A3G8YHE5)
